Organism: Klebsiella variicola 342, genome GCF_000019565.1 (Gammaproteobacteria); 3 of 4 orthologous groups of one pathway present.

- FhaC, Two-partner (type Vb) secretion system  protein, HlyB/FhaC/ShlB/HecB family (COG2831): KPK_RS18470 (WP_012542452.1, 556 aa), KPK_RS19505 (WP_041165392.1, 553 aa)
- TamB, Autotransporter translocation and assembly protein TamB (COG2911): KPK_RS23910 (WP_008807150.1, 1258 aa)
- EstA, Secreted esterase EstA, contains T5SS autotransporter beta-barrel domain (COG5571): KPK_RS00985 (WP_162493230.1, 193 aa)
Not found in this genome: Hia (COG5295)

Pathway or system: Type V secretion system.
